One subsystem of EMBL GEMs Pararhizobium antarcticum 59, a genome-scale metabolic model of Pararhizobium antarcticum 59: 3 reactions and 1 gene.
The model file names no subsystems; reactions are grouped by the subsystem or pathway that their identifiers have in BiGG, VMH, KEGG or MetaCyc, so a group may be only a fragment of its pathway.

1. Mannase
   H2O + Mannotetraose -> D-Mannose + Mannotriose (beta-1,4)  (cytosol)
   Genes: WP_071834669.1

2. Mannase
   H2O + Mannotriose (beta-1,4) -> D-Mannose + Mannobiose (beta-1,4)  (cytosol)
   Genes: WP_071834669.1

3. Mannase
   H2O + Mannobiose (beta-1,4) -> 2 D-Mannose  (cytosol)
   Genes: WP_071834669.1

Subsystem: Mannan Metabolism